# Manes.14G077700 targets

Organism: Manihot esculenta
Source: PlantRegMap
Method: promoter scan with the factor's binding motif, no further support

Genes with the motif in their promoter (1438):
Manes.01G004600 Manes.01G006000 Manes.01G007700 Manes.01G011700 Manes.01G015400 Manes.01G020000 Manes.01G027100 Manes.01G028900 Manes.01G030000 Manes.01G031200 Manes.01G036300 Manes.01G038500 Manes.01G038700 Manes.01G042100 Manes.01G043200 Manes.01G043400 Manes.01G043700 Manes.01G047500 Manes.01G052500 Manes.01G052600 Manes.01G054300 Manes.01G055900 Manes.01G056500 Manes.01G057400 Manes.01G067300
Manes.01G067900 Manes.01G069300 Manes.01G071400 Manes.01G072900 Manes.01G073400 Manes.01G074600 Manes.01G079100 Manes.01G081800 Manes.01G082500 Manes.01G084600 Manes.01G089400 Manes.01G089900 Manes.01G091600 Manes.01G091700 Manes.01G091900 Manes.01G095000 Manes.01G096600 Manes.01G099900 Manes.01G100600 Manes.01G102700 Manes.01G103800 Manes.01G104100 Manes.01G104400 Manes.01G106200 Manes.01G107900
Manes.01G109200 Manes.01G112700 Manes.01G116400 Manes.01G120100 Manes.01G130900 Manes.01G139200 Manes.01G141500 Manes.01G141800 Manes.01G142200 Manes.01G142800 Manes.01G143000 Manes.01G144100 Manes.01G144300 Manes.01G150800 Manes.01G157800 Manes.01G161200 Manes.01G161300 Manes.01G167000 Manes.01G168500 Manes.01G170400 Manes.01G171100 Manes.01G174000 Manes.01G177800 Manes.01G178400 Manes.01G180400
Manes.01G182700 Manes.01G184900 Manes.01G185800 Manes.01G190400 Manes.01G192100 Manes.01G193200 Manes.01G194300 Manes.01G194900 Manes.01G196300 Manes.01G198900 Manes.01G200000 Manes.01G203500 Manes.01G205300 Manes.01G208000 Manes.01G214200 Manes.01G220800 Manes.01G221100 Manes.01G229600 Manes.01G231200 Manes.01G233400 Manes.01G234400 Manes.01G236500 Manes.01G242500 Manes.01G243500 Manes.01G249600
Manes.01G251200 Manes.01G253400 Manes.01G253700 Manes.01G255000 Manes.01G255500 Manes.01G255900 Manes.01G256100 Manes.01G256700 Manes.01G257500 Manes.01G257600 Manes.01G257800 Manes.01G259300 Manes.01G261000 Manes.01G261600 Manes.01G262900 Manes.01G263200 Manes.01G265200 Manes.01G267300 Manes.01G268300 Manes.01G269600 Manes.01G269700 Manes.01G270700 Manes.01G273800 Manes.01G274500 Manes.02G000100
Manes.02G000800 Manes.02G003200 Manes.02G003300 Manes.02G004100 Manes.02G005400 Manes.02G006500 Manes.02G007800 Manes.02G012000 Manes.02G013600 Manes.02G015200 Manes.02G039000 Manes.02G045400 Manes.02G046700 Manes.02G049600 Manes.02G049700 Manes.02G056700 Manes.02G062700 Manes.02G065000 Manes.02G067300 Manes.02G069200 Manes.02G072700 Manes.02G072800 Manes.02G074400 Manes.02G074700 Manes.02G075200
Manes.02G075300 Manes.02G075700 Manes.02G076400 Manes.02G078100 Manes.02G089200 Manes.02G090000 Manes.02G095100 Manes.02G098600 Manes.02G098800 Manes.02G105000 Manes.02G106200 Manes.02G107900 Manes.02G109800 Manes.02G110200 Manes.02G110400 Manes.02G110600 Manes.02G111100 Manes.02G111300 Manes.02G112800 Manes.02G114200 Manes.02G114500 Manes.02G115100 Manes.02G116700 Manes.02G117700 Manes.02G121100
Manes.02G121900 Manes.02G122200 Manes.02G128000 Manes.02G136400 Manes.02G138300 Manes.02G139600 Manes.02G139700 Manes.02G141400 Manes.02G142100 Manes.02G151300 Manes.02G152600 Manes.02G154100 Manes.02G154700 Manes.02G155000 Manes.02G155100 Manes.02G156300 Manes.02G156600 Manes.02G159600 Manes.02G161200 Manes.02G164300 Manes.02G168000 Manes.02G169500 Manes.02G173700 Manes.02G183200 Manes.02G184100
Manes.02G190900 Manes.02G195800 Manes.02G198400 Manes.02G201000 Manes.02G202700 Manes.02G202800 Manes.02G209500 Manes.02G217300 Manes.02G221500 Manes.02G222800 Manes.02G223800 Manes.02G224800 Manes.02G226100 Manes.02G226500 Manes.03G001500 Manes.03G002100 Manes.03G006000 Manes.03G007700 Manes.03G008400 Manes.03G009300 Manes.03G009800 Manes.03G016200 Manes.03G017200 Manes.03G017600 Manes.03G020100
Manes.03G020900 Manes.03G022800 Manes.03G023800 Manes.03G026700 Manes.03G027300 Manes.03G034500 Manes.03G036100 Manes.03G037800 Manes.03G046800 Manes.03G048200 Manes.03G050400 Manes.03G053900 Manes.03G057800 Manes.03G061200 Manes.03G068700 Manes.03G071100 Manes.03G073800 Manes.03G076300 Manes.03G077800 Manes.03G082100 Manes.03G083500 Manes.03G083800 Manes.03G084400 Manes.03G087100 Manes.03G087800
Manes.03G096700 Manes.03G099700 Manes.03G100600 Manes.03G103400 Manes.03G104500 Manes.03G105000 Manes.03G105300 Manes.03G109800 Manes.03G110500 Manes.03G113500 Manes.03G113600 Manes.03G113900 Manes.03G126000 Manes.03G132900 Manes.03G138700 Manes.03G141700 Manes.03G142600 Manes.03G142800 Manes.03G142900 Manes.03G143900 Manes.03G146200 Manes.03G152900 Manes.03G153000 Manes.03G156300 Manes.03G156400
Manes.03G170200 Manes.03G173400 Manes.03G174000 Manes.03G174300 Manes.03G180400 Manes.03G180900 Manes.03G185200 Manes.03G188600 Manes.03G188700 Manes.03G191100 Manes.03G191900 Manes.03G193100 Manes.03G200200 Manes.03G202300 Manes.03G202400 Manes.03G205400 Manes.03G206200 Manes.03G207300 Manes.03G210300 Manes.03G212600 Manes.03G213200 Manes.04G000200 Manes.04G001100 Manes.04G008600 Manes.04G010600
Manes.04G011100 Manes.04G011200 Manes.04G011300 Manes.04G011500 Manes.04G012700 Manes.04G016800 Manes.04G018000 Manes.04G020000 Manes.04G028000 Manes.04G030400 Manes.04G032300 Manes.04G033100 Manes.04G033800 Manes.04G038500 Manes.04G040500 Manes.04G041700 Manes.04G052600 Manes.04G057800 Manes.04G059200 Manes.04G059800 Manes.04G059900 Manes.04G064000 Manes.04G066400 Manes.04G068000 Manes.04G072000
Manes.04G073500 Manes.04G073600 Manes.04G076000 Manes.04G081000 Manes.04G085200 Manes.04G085400 Manes.04G086100 Manes.04G086600 Manes.04G089900 Manes.04G090500 Manes.04G095300 Manes.04G096300 Manes.04G098200 Manes.04G099400 Manes.04G099800 Manes.04G102300 Manes.04G107500 Manes.04G108300 Manes.04G110000 Manes.04G110100 Manes.04G112700 Manes.04G112800 Manes.04G113800 Manes.04G117500 Manes.04G118700
Manes.04G118900 Manes.04G119100 Manes.04G124800 Manes.04G124900 Manes.04G126900 Manes.04G127600 Manes.04G134900 Manes.04G135900 Manes.04G139700 Manes.04G141400 Manes.04G142600 Manes.04G143300 Manes.04G144400 Manes.04G144500 Manes.04G149200 Manes.04G150100 Manes.04G158500 Manes.04G160400 Manes.04G162100 Manes.04G164600 Manes.04G166100 Manes.05G003500 Manes.05G003600 Manes.05G004600 Manes.05G006700
Manes.05G006800 Manes.05G009500 Manes.05G010700 Manes.05G011700 Manes.05G012000 Manes.05G012700 Manes.05G013900 Manes.05G014000 Manes.05G020200 Manes.05G020300 Manes.05G025800 Manes.05G030400 Manes.05G031000 Manes.05G034300 Manes.05G035100 Manes.05G036200 Manes.05G037900 Manes.05G039300 Manes.05G040900 Manes.05G047800 Manes.05G049200 Manes.05G049900 Manes.05G050800 Manes.05G053000 Manes.05G054200
Manes.05G064300 Manes.05G070300 Manes.05G070400 Manes.05G071400 Manes.05G072300 Manes.05G076700 Manes.05G082000 Manes.05G085800 Manes.05G088900 Manes.05G091000 Manes.05G092100 Manes.05G092800 Manes.05G094500 Manes.05G094800 Manes.05G095000 Manes.05G096600 Manes.05G098200 Manes.05G100000 Manes.05G102500 Manes.05G102600 Manes.05G103000 Manes.05G105900 Manes.05G107000 Manes.05G109700 Manes.05G110000
Manes.05G113800 Manes.05G114200 Manes.05G118100 Manes.05G118200 Manes.05G118500 Manes.05G118800 Manes.05G124600 Manes.05G127400 Manes.05G128800 Manes.05G129000 Manes.05G135200 Manes.05G137000 Manes.05G137100 Manes.05G138200 Manes.05G142500 Manes.05G143400 Manes.05G145200 Manes.05G147400 Manes.05G147500 Manes.05G149900 Manes.05G153500 Manes.05G155900 Manes.05G156600 Manes.05G156800 Manes.05G164500
Manes.05G164900 Manes.05G165500 Manes.05G165900 Manes.05G167100 Manes.05G169400 Manes.05G169900 Manes.05G170400 Manes.05G173900 Manes.05G184900 Manes.05G185900 Manes.05G187400 Manes.05G194000 Manes.05G196700 Manes.05G197400 Manes.05G198600 Manes.05G199500 Manes.05G202300 Manes.05G203300 Manes.05G203500 Manes.05G204200 Manes.05G205400 Manes.06G001200 Manes.06G002500 Manes.06G008800 Manes.06G014900
Manes.06G017400 Manes.06G022400 Manes.06G024200 Manes.06G025600 Manes.06G027700 Manes.06G039700 Manes.06G040000 Manes.06G043900 Manes.06G045000 Manes.06G048200 Manes.06G048500 Manes.06G049900 Manes.06G051000 Manes.06G053000 Manes.06G053700 Manes.06G054200 Manes.06G057400 Manes.06G061100 Manes.06G061300 Manes.06G062100 Manes.06G064500 Manes.06G067900 Manes.06G068700 Manes.06G071200 Manes.06G071800
Manes.06G073500 Manes.06G073600 Manes.06G074200 Manes.06G075900 Manes.06G087100 Manes.06G089400 Manes.06G089900 Manes.06G091200 Manes.06G091500 Manes.06G095700 Manes.06G097800 Manes.06G099400 Manes.06G100400 Manes.06G102100 Manes.06G114600 Manes.06G115500 Manes.06G128300 Manes.06G128700 Manes.06G129100 Manes.06G131000 Manes.06G132100 Manes.06G140600 Manes.06G141000 Manes.06G141400 Manes.06G149800
Manes.06G151400 Manes.06G151900 Manes.06G158100 Manes.06G162300 Manes.06G162700 Manes.06G163200 Manes.06G163700 Manes.06G164700 Manes.06G167500 Manes.06G167600 Manes.06G173200 Manes.06G177100 Manes.07G000100 Manes.07G000900 Manes.07G005300 Manes.07G005600 Manes.07G007800 Manes.07G008000 Manes.07G008100 Manes.07G008800 Manes.07G013900 Manes.07G018900 Manes.07G020200 Manes.07G020500 Manes.07G023100
Manes.07G025300 Manes.07G028300 Manes.07G029600 Manes.07G029700 Manes.07G032300 Manes.07G032600 Manes.07G036200 Manes.07G036400 Manes.07G040000 Manes.07G042500 Manes.07G046900 Manes.07G047800 Manes.07G054700 Manes.07G056300 Manes.07G056700 Manes.07G057400 Manes.07G057500 Manes.07G058200 Manes.07G059800 Manes.07G059900 Manes.07G065400 Manes.07G067000 Manes.07G069300 Manes.07G069600 Manes.07G076000
Manes.07G081500 Manes.07G085900 Manes.07G087300 Manes.07G087700 Manes.07G087900 Manes.07G092700 Manes.07G092800 Manes.07G097200 Manes.07G099600 Manes.07G100400 Manes.07G102200 Manes.07G102600 Manes.07G103400 Manes.07G103800 Manes.07G105600 Manes.07G106500 Manes.07G108300 Manes.07G109600 Manes.07G114600 Manes.07G115000 Manes.07G116700 Manes.07G122800 Manes.07G125000 Manes.07G127100 Manes.07G127700
Manes.07G128200 Manes.07G130500 Manes.07G134400 Manes.07G135200 Manes.07G139000 Manes.07G139100 Manes.07G140200 Manes.07G141400 Manes.07G141900 Manes.07G143300 Manes.08G000100 Manes.08G001500 Manes.08G004300 Manes.08G004500 Manes.08G005100 Manes.08G007000 Manes.08G010300 Manes.08G010500 Manes.08G010600 Manes.08G010800 Manes.08G011400 Manes.08G011500 Manes.08G014500 Manes.08G018500 Manes.08G019900
Manes.08G020400 Manes.08G021300 Manes.08G026900 Manes.08G029700 Manes.08G030800 Manes.08G031100 Manes.08G032200 Manes.08G033900 Manes.08G035400 Manes.08G038300 Manes.08G043600 Manes.08G046500 Manes.08G048500 Manes.08G048700 Manes.08G049900 Manes.08G052800 Manes.08G056900 Manes.08G058600 Manes.08G059900 Manes.08G060900 Manes.08G063400 Manes.08G064000 Manes.08G066300 Manes.08G070300 Manes.08G072700
Manes.08G074600 Manes.08G074900 Manes.08G075600 Manes.08G081900 Manes.08G083300 Manes.08G087900 Manes.08G088000 Manes.08G092800 Manes.08G093400 Manes.08G094900 Manes.08G095200 Manes.08G096200 Manes.08G100200 Manes.08G102900 Manes.08G103000 Manes.08G105300 Manes.08G105800 Manes.08G109000 Manes.08G109600 Manes.08G117900 Manes.08G119500 Manes.08G128000 Manes.08G129600 Manes.08G130300 Manes.08G130500
Manes.08G133200 Manes.08G136900 Manes.08G140700 Manes.08G144700 Manes.08G145100 Manes.08G145600 Manes.08G152700 Manes.08G154500 Manes.08G154600 Manes.08G154800 Manes.08G158600 Manes.08G158700 Manes.08G160300 Manes.08G162000 Manes.08G164900 Manes.08G165800 Manes.08G166900 Manes.08G167200 Manes.08G170900 Manes.08G171700 Manes.08G172900 Manes.08G173400 Manes.09G000300 Manes.09G010300 Manes.09G013100
Manes.09G016600 Manes.09G020100 Manes.09G020200 Manes.09G020700 Manes.09G029100 Manes.09G029600 Manes.09G031300 Manes.09G031500 Manes.09G037000 Manes.09G037100 Manes.09G038000 Manes.09G038100 Manes.09G046500 Manes.09G047500 Manes.09G053700 Manes.09G054900 Manes.09G059700 Manes.09G060000 Manes.09G060300 Manes.09G060900 Manes.09G061400 Manes.09G061600 Manes.09G063700 Manes.09G064700 Manes.09G066200
Manes.09G067000 Manes.09G068700 Manes.09G069600 Manes.09G070100 Manes.09G070300 Manes.09G071800 Manes.09G074600 Manes.09G077100 Manes.09G078500 Manes.09G078600 Manes.09G085800 Manes.09G085900 Manes.09G088400 Manes.09G090000 Manes.09G090200 Manes.09G092000 Manes.09G095500 Manes.09G096500 Manes.09G097100 Manes.09G102100 Manes.09G102800 Manes.09G105000 Manes.09G110900 Manes.09G113400 Manes.09G116500
Manes.09G119200 Manes.09G120300 Manes.09G120400 Manes.09G120500 Manes.09G123200 Manes.09G123500 Manes.09G124400 Manes.09G125700 Manes.09G125900 Manes.09G126300 Manes.09G127000 Manes.09G130100 Manes.09G130400 Manes.09G131300 Manes.09G133900 Manes.09G137500 Manes.09G138200 Manes.09G142400 Manes.09G143100 Manes.09G144900 Manes.09G145800 Manes.09G146100 Manes.09G149600 Manes.09G151800 Manes.09G154900
Manes.09G156100 Manes.09G156300 Manes.09G156900 Manes.09G157400 Manes.09G158400 Manes.09G159600 Manes.09G160000 Manes.09G161700 Manes.09G163900 Manes.09G165800 Manes.09G166000 Manes.09G171800 Manes.09G172800 Manes.09G176000 Manes.09G177800 Manes.09G180100 Manes.09G182800 Manes.09G183400 Manes.09G184900 Manes.09G185600 Manes.09G188200 Manes.10G001300 Manes.10G002100 Manes.10G002700 Manes.10G011700
Manes.10G014200 Manes.10G018100 Manes.10G018900 Manes.10G023200 Manes.10G025700 Manes.10G025900 Manes.10G027600 Manes.10G031800 Manes.10G033300 Manes.10G040400 Manes.10G044300 Manes.10G046600 Manes.10G046700 Manes.10G047600 Manes.10G048600 Manes.10G049700 Manes.10G050900 Manes.10G053500 Manes.10G054200 Manes.10G058000 Manes.10G066300 Manes.10G075100 Manes.10G084800 Manes.10G095300 Manes.10G097300
Manes.10G098000 Manes.10G100000 Manes.10G100200 Manes.10G101300 Manes.10G104600 Manes.10G109500 Manes.10G109700 Manes.10G113000 Manes.10G114800 Manes.10G115800 Manes.10G116100 Manes.10G117200 Manes.10G119000 Manes.10G119400 Manes.10G119500 Manes.10G122000 Manes.10G122800 Manes.10G123200 Manes.10G124500 Manes.10G124600 Manes.10G129600 Manes.10G130600 Manes.10G131000 Manes.10G132900 Manes.10G140200
Manes.10G145200 Manes.10G147400 Manes.10G152100 Manes.11G003300 Manes.11G004500 Manes.11G006800 Manes.11G009100 Manes.11G010100 Manes.11G011800 Manes.11G017900 Manes.11G018000 Manes.11G019300 Manes.11G020400 Manes.11G021300 Manes.11G021700 Manes.11G022300 Manes.11G026200 Manes.11G029200 Manes.11G039100 Manes.11G039400 Manes.11G046900 Manes.11G048300 Manes.11G059500 Manes.11G060500 Manes.11G061800
Manes.11G065500 Manes.11G068100 Manes.11G071800 Manes.11G072900 Manes.11G078400 Manes.11G080500 Manes.11G088700 Manes.11G090300 Manes.11G091300 Manes.11G095700 Manes.11G097500 Manes.11G099600 Manes.11G100000 Manes.11G101000 Manes.11G106100 Manes.11G108000 Manes.11G108100 Manes.11G111000 Manes.11G114600 Manes.11G120900 Manes.11G122100 Manes.11G128100 Manes.11G137700 Manes.11G137900 Manes.11G140900
Manes.11G142600 Manes.11G143000 Manes.11G147500 Manes.11G147900 Manes.11G149300 Manes.11G150900 Manes.11G152000 Manes.11G153200 Manes.11G159000 Manes.11G159900 Manes.11G160800 Manes.11G163300 Manes.11G163500 Manes.11G163800 Manes.11G165100 Manes.12G001800 Manes.12G004500 Manes.12G010200 Manes.12G010600 Manes.12G018700 Manes.12G022500 Manes.12G023200 Manes.12G024600 Manes.12G028100 Manes.12G028200
Manes.12G031300 Manes.12G033200 Manes.12G034400 Manes.12G034500 Manes.12G036200 Manes.12G039000 Manes.12G040900 Manes.12G041900 Manes.12G044600 Manes.12G046200 Manes.12G049200 Manes.12G053100 Manes.12G065100 Manes.12G065500 Manes.12G067800 Manes.12G067900 Manes.12G073700 Manes.12G076500 Manes.12G078000 Manes.12G087700 Manes.12G088400 Manes.12G091100 Manes.12G092800 Manes.12G093600 Manes.12G096300
Manes.12G097800 Manes.12G101300 Manes.12G105400 Manes.12G107700 Manes.12G110300 Manes.12G110900 Manes.12G114500 Manes.12G118000 Manes.12G119800 Manes.12G119900 Manes.12G120100 Manes.12G121900 Manes.12G123700 Manes.12G125900 Manes.12G128200 Manes.12G129600 Manes.12G130300 Manes.12G131700 Manes.12G133500 Manes.12G134400 Manes.12G135000 Manes.12G136500 Manes.12G138300 Manes.12G140000 Manes.12G141000
Manes.12G145000 Manes.12G146200 Manes.12G149900 Manes.12G150500 Manes.12G150800 Manes.12G156200 Manes.12G156900 Manes.12G157400 Manes.12G157800 Manes.13G004600 Manes.13G008600 Manes.13G009600 Manes.13G010200 Manes.13G011400 Manes.13G016600 Manes.13G016700 Manes.13G019700 Manes.13G020400 Manes.13G022300 Manes.13G022700 Manes.13G023800 Manes.13G024800 Manes.13G024900 Manes.13G029000 Manes.13G029100
Manes.13G032000 Manes.13G034800 Manes.13G034900 Manes.13G036400 Manes.13G041500 Manes.13G043500 Manes.13G044000 Manes.13G046500 Manes.13G047700 Manes.13G049600 Manes.13G049800 Manes.13G051300 Manes.13G061000 Manes.13G061100 Manes.13G062300 Manes.13G063400 Manes.13G066100 Manes.13G067900 Manes.13G070700 Manes.13G074100 Manes.13G077300 Manes.13G077400 Manes.13G078300 Manes.13G078400 Manes.13G079700
Manes.13G084900 Manes.13G086600 Manes.13G087800 Manes.13G088700 Manes.13G092400 Manes.13G095100 Manes.13G096800 Manes.13G097000 Manes.13G098600 Manes.13G099200 Manes.13G110400 Manes.13G112100 Manes.13G112300 Manes.13G119500 Manes.13G120700 Manes.13G121400 Manes.13G124200 Manes.13G126100 Manes.13G132400 Manes.13G134300 Manes.13G138500 Manes.13G140600 Manes.13G144900 Manes.13G151500 Manes.13G154200
Manes.14G000800 Manes.14G001700 Manes.14G002500 Manes.14G002600 Manes.14G002800 Manes.14G002900 Manes.14G003400 Manes.14G005000 Manes.14G005100 Manes.14G009700 Manes.14G012000 Manes.14G015500 Manes.14G019100 Manes.14G019200 Manes.14G021700 Manes.14G022800 Manes.14G025400 Manes.14G028200 Manes.14G031500 Manes.14G032200 Manes.14G033200 Manes.14G033500 Manes.14G035500 Manes.14G037500 Manes.14G038400
Manes.14G039000 Manes.14G041300 Manes.14G044000 Manes.14G044100 Manes.14G045400 Manes.14G048500 Manes.14G049300 Manes.14G050400 Manes.14G050500 Manes.14G050700 Manes.14G050900 Manes.14G053900 Manes.14G054100 Manes.14G061300 Manes.14G064000 Manes.14G066800 Manes.14G071200 Manes.14G073800 Manes.14G074700 Manes.14G079600 Manes.14G079900 Manes.14G083100 Manes.14G086200 Manes.14G091200 Manes.14G092900
Manes.14G098800 Manes.14G102300 Manes.14G102800 Manes.14G103600 Manes.14G105200 Manes.14G111800 Manes.14G114800 Manes.14G120000 Manes.14G121800 Manes.14G122600 Manes.14G127800 Manes.14G129900 Manes.14G132300 Manes.14G132600 Manes.14G132700 Manes.14G132900 Manes.14G133700 Manes.14G134800 Manes.14G135000 Manes.14G135200 Manes.14G135300 Manes.14G138700 Manes.14G141900 Manes.14G144600 Manes.14G145500
Manes.14G147900 Manes.14G148800 Manes.14G150300 Manes.14G151600 Manes.14G152800 Manes.14G154000 Manes.14G154200 Manes.14G155600 Manes.14G156300 Manes.14G162900 Manes.14G166100 Manes.15G000100 Manes.15G001700 Manes.15G002800 Manes.15G005000 Manes.15G006000 Manes.15G006400 Manes.15G006700 Manes.15G009600 Manes.15G011100 Manes.15G017100 Manes.15G019800 Manes.15G021800 Manes.15G022100 Manes.15G022400
Manes.15G023100 Manes.15G025200 Manes.15G026800 Manes.15G028000 Manes.15G029200 Manes.15G032100 Manes.15G033500 Manes.15G033900 Manes.15G039400 Manes.15G040200 Manes.15G041000 Manes.15G042400 Manes.15G043600 Manes.15G046500 Manes.15G047800 Manes.15G049700 Manes.15G050800 Manes.15G053000 Manes.15G054300 Manes.15G057100 Manes.15G060400 Manes.15G061300 Manes.15G061800 Manes.15G065500 Manes.15G068500
Manes.15G073400 Manes.15G073700 Manes.15G075400 Manes.15G075500 Manes.15G075800 Manes.15G082400 Manes.15G083300 Manes.15G084300 Manes.15G084700 Manes.15G085900 Manes.15G090000 Manes.15G090900 Manes.15G091400 Manes.15G097700 Manes.15G097800 Manes.15G098900 Manes.15G099400 Manes.15G099900 Manes.15G105100 Manes.15G109200 Manes.15G111000 Manes.15G112600 Manes.15G114000 Manes.15G114100 Manes.15G116600
Manes.15G118500 Manes.15G122400 Manes.15G123200 Manes.15G127500 Manes.15G129400 Manes.15G130500 Manes.15G140300 Manes.15G144000 Manes.15G149800 Manes.15G150100 Manes.15G152600 Manes.15G155000 Manes.15G157500 Manes.15G160200 Manes.15G162500 Manes.15G162900 Manes.15G165500 Manes.15G167000 Manes.15G169700 Manes.15G172900 Manes.15G173500 Manes.15G174400 Manes.15G177400 Manes.15G179100 Manes.15G183800
Manes.15G185300 Manes.15G186500 Manes.15G192200 Manes.16G002600 Manes.16G010400 Manes.16G014900 Manes.16G019000 Manes.16G020900 Manes.16G021200 Manes.16G021400 Manes.16G028600 Manes.16G030500 Manes.16G030600 Manes.16G031000 Manes.16G033100 Manes.16G036100 Manes.16G036300 Manes.16G037900 Manes.16G038300 Manes.16G039400 Manes.16G051800 Manes.16G055700 Manes.16G057100 Manes.16G059800 Manes.16G066000
Manes.16G067000 Manes.16G067600 Manes.16G069400 Manes.16G072300 Manes.16G074900 Manes.16G076400 Manes.16G079000 Manes.16G080300 Manes.16G080900 Manes.16G083100 Manes.16G083800 Manes.16G085000 Manes.16G086200 Manes.16G093300 Manes.16G093900 Manes.16G095400 Manes.16G096000 Manes.16G096700 Manes.16G097000 Manes.16G097900 Manes.16G098100 Manes.16G101000 Manes.16G102800 Manes.16G104000 Manes.16G104400
Manes.16G105400 Manes.16G105500 Manes.16G106300 Manes.16G109900 Manes.16G110600 Manes.16G110900 Manes.16G111900 Manes.16G113200 Manes.16G116100 Manes.16G116900 Manes.16G117400 Manes.16G119000 Manes.16G119800 Manes.16G121000 Manes.16G124800 Manes.16G126600 Manes.16G130200 Manes.16G130300 Manes.16G132200 Manes.16G133600 Manes.16G134800 Manes.16G135300 Manes.16G135700 Manes.16G135900 Manes.16G136700
Manes.16G137900 Manes.17G000800 Manes.17G001800 Manes.17G004900 Manes.17G005100 Manes.17G005500 Manes.17G007400 Manes.17G015500 Manes.17G017400 Manes.17G020900 Manes.17G021400 Manes.17G026400 Manes.17G028900 Manes.17G029200 Manes.17G031400 Manes.17G032500 Manes.17G033500 Manes.17G036800 Manes.17G038800 Manes.17G040200 Manes.17G040300 Manes.17G040400 Manes.17G044700 Manes.17G047000 Manes.17G048900
Manes.17G051400 Manes.17G051500 Manes.17G051600 Manes.17G052800 Manes.17G059900 Manes.17G061100 Manes.17G067200 Manes.17G067400 Manes.17G068700 Manes.17G073800 Manes.17G074400 Manes.17G075500 Manes.17G082200 Manes.17G083300 Manes.17G084700 Manes.17G085800 Manes.17G087600 Manes.17G092600 Manes.17G095400 Manes.17G095500 Manes.17G098700 Manes.17G100500 Manes.17G101400 Manes.17G101800 Manes.17G102200
Manes.17G103200 Manes.17G103300 Manes.17G105900 Manes.17G107100 Manes.17G110600 Manes.17G111800 Manes.17G114800 Manes.17G121000 Manes.18G006300 Manes.18G010600 Manes.18G011600 Manes.18G020100 Manes.18G024900 Manes.18G028100 Manes.18G030300 Manes.18G030900 Manes.18G035700 Manes.18G036400 Manes.18G040600 Manes.18G041300 Manes.18G048900 Manes.18G050800 Manes.18G052100 Manes.18G052200 Manes.18G052600
Manes.18G055800 Manes.18G058200 Manes.18G065700 Manes.18G069500 Manes.18G070000 Manes.18G074600 Manes.18G077500 Manes.18G079100 Manes.18G079800 Manes.18G081400 Manes.18G082100 Manes.18G085600 Manes.18G089600 Manes.18G094300 Manes.18G099600 Manes.18G105800 Manes.18G107000 Manes.18G111900 Manes.18G117700 Manes.18G126900 Manes.18G129000 Manes.18G130000 Manes.18G137800 Manes.18G138900 Manes.18G139500
Manes.S000500 Manes.S005100 Manes.S012600 Manes.S016300 Manes.S017000 Manes.S017300 Manes.S019700 Manes.S028300 Manes.S042000 Manes.S045300 Manes.S045500 Manes.S066000 Manes.S066600 Manes.S068200 Manes.S069700 Manes.S069900 Manes.S070000 Manes.S071700 Manes.S072000 Manes.S072300 Manes.S080100 Manes.S080800 Manes.S080900 Manes.S083800 Manes.S083900
Manes.S084000 Manes.S084300 Manes.S090700 Manes.S090800 Manes.S093500 Manes.S096000 Manes.S098500 Manes.S102000 Manes.S107600 Manes.S109000 Manes.S111400 Manes.S111600 Manes.S113600
